2-dehydro-3-deoxy-D-gluconate degradation in Proteus vulgaris

Class: Carbohydrate acid metabolism. Proteins placed by automatic annotation (unreviewed entries).

Sub-pathway: D-glyceraldehyde 3-phosphate and pyruvate from 2-dehydro-3-deoxy-D-gluconate
Step 2 of 2: 2-dehydro-3-deoxy-phosphogluconate aldolase (EC 4.1.2.14); 2-dehydro-3-deoxy-phosphogluconate/2-dehydro-3-deoxy-6-phosphogalactonate aldolase (EC 4.1.2.55). Genes: eda (GTH24_18170, A0A6G6SR89)
  2-dehydro-3-deoxy-6-phospho-D-gluconate = D-glyceraldehyde 3-phosphate + pyruvate [RHEA:17089]
Step 2 of 2: 2-dehydro-3-deoxy-phosphogluconate aldolase (EC 4.1.2.14); 2-dehydro-3-deoxy-phosphogluconate/2-dehydro-3-deoxy-6-phosphogalactonate aldolase (EC 4.1.2.55); 2-dehydro-3-deoxygluconokinase (EC 2.7.1.45); 2-dehydro-3-deoxyglucono/galactono-kinase (EC 2.7.1.178). Genes: eda (GTH24_19290, A0A6G6SN02)
  2-dehydro-3-deoxy-6-phospho-D-gluconate = D-glyceraldehyde 3-phosphate + pyruvate [RHEA:17089]
  2-dehydro-3-deoxy-D-gluconate + ATP = 2-dehydro-3-deoxy-6-phospho-D-gluconate + ADP + H(+) [RHEA:14797]
